Organism: Setaria viridis
Source: MapMan bin assignment (PLAZA 5.0)

Genes assigned to this bin (1):
- LOC140220064 (uncharacterized LOC140220064)

MapMan bin: Protein biosynthesis > ribosome biogenesis > large ribosomal subunit (LSU) > LSU processome > 60S ribosomal subunit cytoplasmic maturation > elongation-factor-like regulatory GTPase (Efl1)
Identifier: 17.1.2.2.3.4
Parent bin: Protein biosynthesis > ribosome biogenesis > large ribosomal subunit (LSU) > LSU processome > 60S ribosomal subunit cytoplasmic maturation
